Tricarboxylic acid cycle in Aliidongia dinghuensis

Class: Carbohydrate metabolism. Proteins placed by automatic annotation (unreviewed entries).

Sub-pathway: isocitrate from oxaloacetate
Step 1 of 2: citrate synthase (unknown stereospecificity) (EC 2.3.3.16); citrate (Si)-synthase (EC 2.3.3.1). Genes: GCM10011611_53430 (A0A8J2YYU6), GCM10011611_63150 (A0A8J3E5K0)
  oxaloacetate + acetyl-CoA + H2O = citrate + CoA + H(+) [RHEA:16845]
Step 1 of 2: citrate synthase (unknown stereospecificity) (EC 2.3.3.16); citrate (Si)-synthase (EC 2.3.3.1); 2-methylcitrate synthase (EC 2.3.3.5). Genes: GCM10011611_66900 (A0A8J3E5X3)
  oxaloacetate + acetyl-CoA + H2O = citrate + CoA + H(+) [RHEA:16845]
  propanoyl-CoA + oxaloacetate + H2O = (2S,3S)-2-methylcitrate + CoA + H(+) [RHEA:23780]
Step 2 of 2: aconitate hydratase (EC 4.2.1.3). Genes: GCM10011611_52610 (A0A8J3E5Y7)
  citrate = D-threo-isocitrate [RHEA:10336]
Step 2 of 2: aconitate hydratase (EC 4.2.1.3); 2-methylisocitrate dehydratase (EC 4.2.1.99). Genes: GCM10011611_44680 (A0A8J2YWS0)
  citrate = D-threo-isocitrate [RHEA:10336]
  (2S,3R)-3-hydroxybutane-1,2,3-tricarboxylate = 2-methyl-cis-aconitate + H2O [RHEA:17941]

Sub-pathway: succinate from succinyl-CoA (ligase route)
Step 1 of 1: succinate--CoA ligase (ADP-forming) (EC 6.2.1.5); succinate--CoA ligase (GDP-forming) (EC 6.2.1.4). Genes: sucD (GCM10011611_12410, A0A8J3E2A4)
  succinate + ATP + CoA = succinyl-CoA + ADP + phosphate [RHEA:17661]
  GTP + succinate + CoA = succinyl-CoA + GDP + phosphate [RHEA:22120]
Step 1 of 1: succinate--CoA ligase (ADP-forming) (EC 6.2.1.5); succinate--CoA ligase (GDP-forming) (EC 6.2.1.4); malate--CoA ligase (EC 6.2.1.9). Genes: sucC (GCM10011611_12420, A0A8J2YRF0)
  succinate + ATP + CoA = succinyl-CoA + ADP + phosphate [RHEA:17661]
  GTP + succinate + CoA = succinyl-CoA + GDP + phosphate [RHEA:22120]
  (S)-malate + ATP + CoA = (S)-malyl-CoA + ADP + phosphate [RHEA:26193]

Sub-pathway: fumarate from succinate (eukaryal route)
Step 1 of 1: succinate dehydrogenase (EC 1.3.5.1). Genes: GCM10011611_08160 (A0A8J2YR67), GCM10011611_60450 (A0A8J3E5B2), GCM10011611_60440 (A0A8J3E6X5)
  a quinone + succinate = fumarate + a quinol [RHEA:40523]

Sub-pathway: (S)-malate from fumarate
Step 1 of 1: fumarate hydratase (EC 4.2.1.2). Genes: fumC (GCM10011611_24360, A0A8J2YUF1)
  (S)-malate = fumarate + H2O [RHEA:12460]

Not placed at a step:
Other members. Genes: GCM10011611_16430 (A0A8J2YRA6), GCM10011611_60430 (A0A8J2YZF0), GCM10011611_63160 (A0A8J3E7R3)
